L-leucine biosynthesis in Elsinoe batatas

Class: Amino-acid biosynthesis. Proteins placed by automatic annotation (unreviewed entries).

Sub-pathway: L-leucine from 3-methyl-2-oxobutanoate
Step 2 of 4: 3-isopropylmalate dehydratase (EC 4.2.1.33). Genes: KVT40_001174 (A0A8K0LBF8)
  (2R,3S)-3-isopropylmalate = (2S)-2-isopropylmalate [RHEA:32287]
Step 3 of 4: 3-isopropylmalate dehydrogenase (EC 1.1.1.85). Genes: KVT40_007731 (A0A8K0KVG3)
  (2R,3S)-3-isopropylmalate + NAD(+) = 4-methyl-2-oxopentanoate + CO2 + NADH [RHEA:32271]
